# glysoja_048815 targets (part 2 of 2)

Organism: Glycine soja
Source: PlantRegMap
Method: promoter motif matches that lie in conserved elements or pass the FunTFBS conservation filter

Targets with a motif in a conserved element, continued:
glysoja_025818, glysoja_009982, glysoja_030064, glysoja_018583, glysoja_017282, glysoja_030882, glysoja_027358, glysoja_027359, glysoja_011479, glysoja_022122, glysoja_002106, glysoja_003645, glysoja_015964, glysoja_021866, glysoja_000728, glysoja_031811, glysoja_003082, glysoja_048691, glysoja_041936, glysoja_021204, glysoja_037545, glysoja_025474, glysoja_049639, glysoja_028923, glysoja_037753,
glysoja_002191, glysoja_001311, glysoja_049281, glysoja_028307, glysoja_012422, glysoja_021660, glysoja_029353, glysoja_032302, glysoja_030157, glysoja_028465, glysoja_001025, glysoja_048363, glysoja_007838, glysoja_022233, glysoja_045090, glysoja_048047, glysoja_043459, glysoja_031748, glysoja_043472, glysoja_007003, glysoja_027823, glysoja_049955, glysoja_028389, glysoja_047121, glysoja_028889,
glysoja_012929, glysoja_015224, glysoja_023484, glysoja_034779, glysoja_007263, glysoja_010035, glysoja_021886, glysoja_008492, glysoja_026399, glysoja_029427, glysoja_025000, glysoja_030269, glysoja_019787, glysoja_014761, glysoja_040144, glysoja_044454, glysoja_018349, glysoja_004486, glysoja_014141, glysoja_005311, glysoja_048265, glysoja_031432, glysoja_010028, glysoja_037723, glysoja_004530,
glysoja_022592, glysoja_031354, glysoja_009154, glysoja_028922, glysoja_033952, glysoja_038398, glysoja_033050, glysoja_035798, glysoja_014433, glysoja_024797, glysoja_033840, glysoja_023345, glysoja_005388, glysoja_015780, glysoja_020303, glysoja_018346, glysoja_019730, glysoja_015150, glysoja_004718, glysoja_021304, glysoja_047720, glysoja_015961, glysoja_049434, glysoja_041440, glysoja_008039,
glysoja_044313, glysoja_031883, glysoja_034508, glysoja_006295, glysoja_006198, glysoja_009245, glysoja_031399, glysoja_024557, glysoja_044831, glysoja_040514, glysoja_000245, glysoja_021637, glysoja_027969, glysoja_000597, glysoja_037281, glysoja_031780, glysoja_001148, glysoja_039025, glysoja_002456, glysoja_017773, glysoja_036818, glysoja_024562, glysoja_025403, glysoja_014951, glysoja_019653,
glysoja_018263, glysoja_003707, glysoja_024711, glysoja_045230, glysoja_039607, glysoja_003978, glysoja_010223, glysoja_024217, glysoja_009082, glysoja_009354, glysoja_041326, glysoja_025291, glysoja_042472, glysoja_034190, glysoja_001224, glysoja_007819, glysoja_032028, glysoja_028968, glysoja_025718, glysoja_004350, glysoja_012211, glysoja_022850, glysoja_012768, glysoja_027365, glysoja_049501,
glysoja_018973, glysoja_012679, glysoja_036553, glysoja_042777, glysoja_023105, glysoja_008927, glysoja_009829, glysoja_046704, glysoja_033589, glysoja_037466, glysoja_001028, glysoja_012649, glysoja_022817, glysoja_014197, glysoja_004901, glysoja_022399, glysoja_022342, glysoja_017621, glysoja_012159, glysoja_035091, glysoja_033827, glysoja_004043, glysoja_022580, glysoja_029992, glysoja_006924,
glysoja_020459, glysoja_033966, glysoja_018902, glysoja_040029, glysoja_000681, glysoja_020428, glysoja_011656, glysoja_017690, glysoja_028089, glysoja_021428, glysoja_004667, glysoja_018119, glysoja_016319, glysoja_047604, glysoja_002355, glysoja_017949, glysoja_020239, glysoja_021397, glysoja_044718, glysoja_038942, glysoja_019759, glysoja_029207, glysoja_028672, glysoja_021371, glysoja_033337,
glysoja_047558, glysoja_021773, glysoja_026107, glysoja_032526, glysoja_033655, glysoja_037356, glysoja_008675, glysoja_031165, glysoja_002298, glysoja_034609, glysoja_005994, glysoja_024795, glysoja_040641, glysoja_030557, glysoja_016740, glysoja_031737, glysoja_031398, glysoja_030566, glysoja_006630, glysoja_044424, glysoja_006913, glysoja_007964, glysoja_037860, glysoja_025629, glysoja_025597,
glysoja_027548, glysoja_007792, glysoja_020364, glysoja_024869, glysoja_012305, glysoja_015409, glysoja_009185, glysoja_036275, glysoja_013559, glysoja_020574, glysoja_007942, glysoja_049326, glysoja_034855, glysoja_017809, glysoja_029805, glysoja_036071, glysoja_016196, glysoja_003973, glysoja_034762, glysoja_000586, glysoja_025697, glysoja_003059, glysoja_000093, glysoja_023531, glysoja_027331,
glysoja_037305, glysoja_009440, glysoja_044978, glysoja_034464, glysoja_048087, glysoja_023412, glysoja_021827, glysoja_048319, glysoja_044967, glysoja_029627, glysoja_046846, glysoja_025567, glysoja_037166, glysoja_035328, glysoja_024412, glysoja_024396, glysoja_044291, glysoja_016223, glysoja_040494, glysoja_030325, glysoja_042275, glysoja_016572, glysoja_026568, glysoja_018229, glysoja_044275,
glysoja_025382, glysoja_041120, glysoja_019908, glysoja_017842, glysoja_030551, glysoja_013182, glysoja_019348, glysoja_049288, glysoja_047784, glysoja_032798, glysoja_012483, glysoja_017965, glysoja_030653, glysoja_021789, glysoja_047105, glysoja_031704, glysoja_029122, glysoja_041808, glysoja_008373, glysoja_007258, glysoja_029795, glysoja_041319, glysoja_016585, glysoja_036714, glysoja_036325,
glysoja_028523, glysoja_021130, glysoja_028345, glysoja_036991, glysoja_024524, glysoja_001294, glysoja_021292, glysoja_031385, glysoja_023069, glysoja_035739, glysoja_004855, glysoja_013131, glysoja_002590, glysoja_027939, glysoja_044925, glysoja_006960, glysoja_018424, glysoja_005893, glysoja_042044, glysoja_039537, glysoja_046559, glysoja_011902, glysoja_016009, glysoja_046282, glysoja_028055,
glysoja_035284, glysoja_012753, glysoja_025032, glysoja_044618, glysoja_030955, glysoja_038111, glysoja_023607, glysoja_000888, glysoja_023243, glysoja_039136, glysoja_002075, glysoja_033016, glysoja_012663, glysoja_034247, glysoja_000575, glysoja_036610, glysoja_024297, glysoja_032464, glysoja_038120, glysoja_026253, glysoja_049242, glysoja_015198, glysoja_048065, glysoja_003371, glysoja_032926,
glysoja_007046, glysoja_036749, glysoja_028283, glysoja_032321, glysoja_018800, glysoja_035200, glysoja_020368, glysoja_006634, glysoja_029238, glysoja_029371, glysoja_044355, glysoja_043809, glysoja_028491, glysoja_009218, glysoja_003955, glysoja_017663, glysoja_049999, glysoja_020156, glysoja_006292, glysoja_010900, glysoja_024662, glysoja_015186, glysoja_024241, glysoja_035407, glysoja_043196,
glysoja_031476, glysoja_041602, glysoja_034405, glysoja_031395, glysoja_040052, glysoja_015452, glysoja_014791, glysoja_019848, glysoja_042095, glysoja_008105, glysoja_025863, glysoja_024896, glysoja_003460, glysoja_036276, glysoja_024181, glysoja_031995, glysoja_022781, glysoja_021400, glysoja_013856, glysoja_036996, glysoja_019001, glysoja_008067, glysoja_012509, glysoja_030249, glysoja_015037,
glysoja_019273, glysoja_000832, glysoja_031560, glysoja_026147, glysoja_027394, glysoja_024089, glysoja_024077, glysoja_036467, glysoja_002271, glysoja_008615, glysoja_039997, glysoja_041915, glysoja_049825, glysoja_001822, glysoja_020928, glysoja_013254, glysoja_044247, glysoja_031866, glysoja_042314, glysoja_006097, glysoja_021054, glysoja_037529, glysoja_002869, glysoja_038137, glysoja_022227,
glysoja_019790, glysoja_037531, glysoja_017085, glysoja_008174, glysoja_034773, glysoja_032848, glysoja_022471, glysoja_034273, glysoja_020425, glysoja_005570, glysoja_041983, glysoja_044603, glysoja_022065, glysoja_024872, glysoja_042322, glysoja_043425, glysoja_029564, glysoja_040149, glysoja_018303, glysoja_027151, glysoja_005071, glysoja_026272, glysoja_009557, glysoja_034805, glysoja_026776,
glysoja_019899, glysoja_002761, glysoja_026814, glysoja_035250, glysoja_001647, glysoja_016523, glysoja_011861, glysoja_022701, glysoja_031260, glysoja_047194, glysoja_031847, glysoja_031653, glysoja_003399, glysoja_046880, glysoja_001770, glysoja_022948, glysoja_009840, glysoja_007885, glysoja_011904, glysoja_023152, glysoja_028441, glysoja_049325, glysoja_033489, glysoja_026252, glysoja_040857,
glysoja_006665, glysoja_034188, glysoja_025763, glysoja_021422, glysoja_036418, glysoja_025206, glysoja_013690, glysoja_031859, glysoja_022397, glysoja_014289, glysoja_036322, glysoja_016108, glysoja_007864, glysoja_042450, glysoja_032824, glysoja_035233, glysoja_024699, glysoja_024536, glysoja_001271, glysoja_011235, glysoja_009798, glysoja_008689, glysoja_024368, glysoja_008227, glysoja_017423,
glysoja_045053, glysoja_047374, glysoja_003552, glysoja_002835, glysoja_011937, glysoja_007109, glysoja_006941, glysoja_024993, glysoja_013417, glysoja_028302, glysoja_009206, glysoja_040739, glysoja_012049, glysoja_021150, glysoja_028392, glysoja_033487, glysoja_042045, glysoja_002200, glysoja_042926, glysoja_020004, glysoja_030844, glysoja_006909, glysoja_008925, glysoja_017945, glysoja_026834,
glysoja_027264, glysoja_029180, glysoja_039233, glysoja_031143, glysoja_049592, glysoja_048095, glysoja_020498, glysoja_021059, glysoja_023136, glysoja_047783, glysoja_034322, glysoja_012561, glysoja_044241, glysoja_014551, glysoja_022421, glysoja_037107, glysoja_037339, glysoja_030593, glysoja_033748, glysoja_021836, glysoja_049647, glysoja_030285, glysoja_013680, glysoja_028127, glysoja_006718,
glysoja_003849, glysoja_032709, glysoja_037463, glysoja_026305, glysoja_006178, glysoja_034896, glysoja_026499, glysoja_001012, glysoja_038728, glysoja_011967, glysoja_016609, glysoja_017081, glysoja_036348, glysoja_037426, glysoja_049589, glysoja_003071, glysoja_037558, glysoja_009052, glysoja_036060, glysoja_042452, glysoja_045493, glysoja_030271, glysoja_013656, glysoja_010525, glysoja_008256,
glysoja_037142, glysoja_028586, glysoja_019208, glysoja_022729, glysoja_004302, glysoja_031371, glysoja_010707, glysoja_029481, glysoja_005347, glysoja_036178, glysoja_038428, glysoja_022662, glysoja_025364, glysoja_011357, glysoja_016010, glysoja_045183, glysoja_005264, glysoja_011170, glysoja_030918, glysoja_008376, glysoja_043619, glysoja_014454, glysoja_039912, glysoja_008046, glysoja_023732,
glysoja_028610, glysoja_031961, glysoja_014938, glysoja_041650, glysoja_045141, glysoja_002125, glysoja_030925, glysoja_020069, glysoja_031172, glysoja_035701, glysoja_029096, glysoja_020892, glysoja_029121, glysoja_019493, glysoja_042325, glysoja_046005, glysoja_030907, glysoja_017496, glysoja_007329, glysoja_042887, glysoja_014568, glysoja_003601, glysoja_039716, glysoja_012245, glysoja_008400,
glysoja_028638, glysoja_015989, glysoja_049465, glysoja_017412, glysoja_033806, glysoja_047075, glysoja_001905, glysoja_013314, glysoja_008157, glysoja_025336, glysoja_024058, glysoja_049448, glysoja_047650, glysoja_016274, glysoja_028985, glysoja_000854, glysoja_027038, glysoja_034345, glysoja_020006, glysoja_023155, glysoja_016206, glysoja_048982, glysoja_031439, glysoja_046767, glysoja_025795,
glysoja_025649, glysoja_030880, glysoja_047478, glysoja_016075, glysoja_000864, glysoja_047097, glysoja_031876, glysoja_040794, glysoja_015929, glysoja_045496, glysoja_015653, glysoja_008516, glysoja_049083, glysoja_014510, glysoja_024076, glysoja_015123, glysoja_023583, glysoja_030420, glysoja_009173, glysoja_010951, glysoja_029731, glysoja_040232, glysoja_032309, glysoja_006204, glysoja_012552,
glysoja_042030, glysoja_025421, glysoja_020079, glysoja_038163, glysoja_019587, glysoja_022419, glysoja_030718, glysoja_033944, glysoja_028767, glysoja_028270, glysoja_015831, glysoja_002356, glysoja_042765, glysoja_028952, glysoja_001604, glysoja_001116, glysoja_000929, glysoja_042177, glysoja_013784, glysoja_030665, glysoja_039734, glysoja_040067, glysoja_024661, glysoja_033099, glysoja_028863,
glysoja_014843, glysoja_043469, glysoja_004274, glysoja_012365, glysoja_033798, glysoja_044640, glysoja_016346, glysoja_038142, glysoja_008182, glysoja_003691, glysoja_033777, glysoja_027316, glysoja_026267, glysoja_032160, glysoja_035933, glysoja_012824, glysoja_041608, glysoja_033183, glysoja_005574, glysoja_001594, glysoja_008307, glysoja_020989, glysoja_028355, glysoja_033575, glysoja_041470,
glysoja_015333, glysoja_043798, glysoja_007837, glysoja_034637, glysoja_037342, glysoja_003328, glysoja_018513, glysoja_035165, glysoja_041027, glysoja_025588, glysoja_026348, glysoja_038759, glysoja_012467, glysoja_045238, glysoja_016351, glysoja_030753, glysoja_020753, glysoja_040085, glysoja_013393, glysoja_017702, glysoja_020240, glysoja_033442, glysoja_020646, glysoja_025056, glysoja_036366,
glysoja_012715, glysoja_044035, glysoja_031853, glysoja_025306, glysoja_001456, glysoja_049328, glysoja_008359, glysoja_043606, glysoja_020103, glysoja_000459, glysoja_013203, glysoja_000260, glysoja_038455, glysoja_044644, glysoja_035253, glysoja_002223, glysoja_014020, glysoja_049859, glysoja_012902, glysoja_025316, glysoja_046598, glysoja_017731, glysoja_001103, glysoja_003485, glysoja_025271,
glysoja_011117, glysoja_008541, glysoja_000842, glysoja_045112, glysoja_032438, glysoja_034264, glysoja_040396, glysoja_025943, glysoja_029883, glysoja_004642, glysoja_045868, glysoja_031572, glysoja_011255, glysoja_045939, glysoja_032949, glysoja_020969, glysoja_022360, glysoja_014424, glysoja_031490, glysoja_010988, glysoja_023937, glysoja_049682, glysoja_029070, glysoja_020392, glysoja_016503,
glysoja_017422, glysoja_003388, glysoja_026933, glysoja_028212, glysoja_014108, glysoja_039168, glysoja_033392, glysoja_016352, glysoja_015785, glysoja_019616, glysoja_007249, glysoja_010787, glysoja_036413, glysoja_045957, glysoja_005135, glysoja_013015, glysoja_012407, glysoja_012951, glysoja_040844, glysoja_029516, glysoja_037243, glysoja_045336, glysoja_018652, glysoja_014557, glysoja_017066,
glysoja_036710, glysoja_020121, glysoja_003845, glysoja_016381, glysoja_002754, glysoja_006912, glysoja_001706, glysoja_010286, glysoja_019672, glysoja_041060, glysoja_015988, glysoja_030555, glysoja_013958, glysoja_023840, glysoja_028251, glysoja_039296, glysoja_024518, glysoja_010913, glysoja_044162, glysoja_001137, glysoja_037009, glysoja_018111, glysoja_038735, glysoja_010354, glysoja_002068,
glysoja_000506, glysoja_009874, glysoja_043008, glysoja_013636, glysoja_000612, glysoja_016825, glysoja_005523, glysoja_014360, glysoja_000737, glysoja_003357, glysoja_032293, glysoja_039013, glysoja_039572, glysoja_005783, glysoja_023576, glysoja_012001, glysoja_040957, glysoja_010723, glysoja_008017, glysoja_040120, glysoja_018850, glysoja_010453, glysoja_021438, glysoja_024086, glysoja_037012,
glysoja_027917, glysoja_009303, glysoja_045744, glysoja_002395, glysoja_033933, glysoja_050216, glysoja_009655, glysoja_013425, glysoja_014687, glysoja_046737, glysoja_003128, glysoja_013830, glysoja_040109, glysoja_018907, glysoja_028439, glysoja_014014, glysoja_021885, glysoja_018538, glysoja_022014, glysoja_009506, glysoja_016744, glysoja_006122, glysoja_015783, glysoja_021275, glysoja_017613,
glysoja_012999, glysoja_026165, glysoja_002380, glysoja_010043, glysoja_021895, glysoja_004084, glysoja_012084, glysoja_025386, glysoja_003129, glysoja_002725, glysoja_005795, glysoja_030530, glysoja_000450, glysoja_037888, glysoja_041988, glysoja_011578, glysoja_049280, glysoja_027002, glysoja_041701, glysoja_048194, glysoja_022891, glysoja_033085, glysoja_042750, glysoja_033326, glysoja_003502,
glysoja_035310, glysoja_031180, glysoja_008535, glysoja_038900, glysoja_045465, glysoja_037458, glysoja_012111, glysoja_037017, glysoja_029025, glysoja_050124, glysoja_002629, glysoja_040978, glysoja_002561, glysoja_046073, glysoja_012328, glysoja_034789, glysoja_041685, glysoja_004227, glysoja_021805, glysoja_039269, glysoja_011408, glysoja_031986, glysoja_015477, glysoja_011026, glysoja_012526,
glysoja_028461, glysoja_013335, glysoja_028046, glysoja_044407, glysoja_020216, glysoja_002733, glysoja_020491, glysoja_037833, glysoja_002804, glysoja_037397, glysoja_004027, glysoja_023158, glysoja_026806, glysoja_023796, glysoja_039271, glysoja_041005, glysoja_003482, glysoja_029341, glysoja_004816, glysoja_024421, glysoja_018694, glysoja_027042, glysoja_012707, glysoja_023596, glysoja_030190,
glysoja_035240, glysoja_013811, glysoja_026924, glysoja_017563, glysoja_013477, glysoja_017237, glysoja_004798, glysoja_037518, glysoja_039989, glysoja_010631, glysoja_027945, glysoja_025470, glysoja_014714, glysoja_015233, glysoja_035827, glysoja_009631, glysoja_026692, glysoja_013888, glysoja_023476, glysoja_043681, glysoja_014604, glysoja_008696, glysoja_019198, glysoja_018991, glysoja_020223,
glysoja_000402, glysoja_019475, glysoja_023629, glysoja_044199, glysoja_008352, glysoja_023953, glysoja_012533, glysoja_022308, glysoja_021120, glysoja_011889, glysoja_016153, glysoja_022749, glysoja_006456, glysoja_008203, glysoja_042132, glysoja_012664, glysoja_002417, glysoja_025212, glysoja_010905, glysoja_018150, glysoja_029616, glysoja_012640, glysoja_015978, glysoja_013424, glysoja_001500,
glysoja_010355, glysoja_017336, glysoja_005858, glysoja_007580, glysoja_039696, glysoja_003349, glysoja_003644, glysoja_007085, glysoja_034194, glysoja_039371, glysoja_003935, glysoja_033890, glysoja_011803, glysoja_014816, glysoja_028762, glysoja_006891, glysoja_007248, glysoja_046935, glysoja_016231, glysoja_030419, glysoja_009626, glysoja_024521, glysoja_003619, glysoja_003595, glysoja_024514,
glysoja_027870, glysoja_029246, glysoja_049053, glysoja_027799, glysoja_008860, glysoja_002644, glysoja_016400, glysoja_021047, glysoja_027391, glysoja_019652, glysoja_014199, glysoja_026151, glysoja_047898, glysoja_044388, glysoja_010160, glysoja_040927, glysoja_030814, glysoja_003461, glysoja_038139, glysoja_025299, glysoja_011292, glysoja_001179, glysoja_031626, glysoja_016883, glysoja_026523,
glysoja_004971, glysoja_007951, glysoja_042415, glysoja_048924, glysoja_032640, glysoja_006193, glysoja_042889, glysoja_005193, glysoja_028317, glysoja_000042, glysoja_044989, glysoja_010211, glysoja_026232, glysoja_019357, glysoja_028275, glysoja_019011, glysoja_049962, glysoja_021475, glysoja_015760, glysoja_011743, glysoja_013603, glysoja_012096, glysoja_050067, glysoja_037928, glysoja_010895,
glysoja_036544, glysoja_026919, glysoja_009158, glysoja_009186, glysoja_038071, glysoja_031025, glysoja_044853, glysoja_008904, glysoja_001094, glysoja_022620, glysoja_033239, glysoja_034720, glysoja_045078, glysoja_042006, glysoja_025717, glysoja_009936, glysoja_021681, glysoja_023800, glysoja_027237, glysoja_021470, glysoja_030914, glysoja_027824, glysoja_021063, glysoja_024250, glysoja_021831,
glysoja_038969, glysoja_007014, glysoja_014105, glysoja_001201, glysoja_003838, glysoja_042735, glysoja_014304, glysoja_048365, glysoja_034064, glysoja_045657, glysoja_009246, glysoja_039838, glysoja_001586, glysoja_014514, glysoja_019526, glysoja_027062, glysoja_017353, glysoja_045337, glysoja_017483, glysoja_032532, glysoja_013762, glysoja_024679, glysoja_044448, glysoja_017555, glysoja_024838,
glysoja_010329, glysoja_005788, glysoja_013116, glysoja_027078, glysoja_016636, glysoja_035261, glysoja_038401, glysoja_046979, glysoja_040498, glysoja_031007, glysoja_039235, glysoja_025607, glysoja_008412, glysoja_021525, glysoja_030559, glysoja_008439, glysoja_004116, glysoja_031280, glysoja_005771, glysoja_005519, glysoja_030087, glysoja_021830, glysoja_020821, glysoja_029229, glysoja_038648,
glysoja_029611, glysoja_021803, glysoja_012385, glysoja_034366, glysoja_026984, glysoja_033292, glysoja_019791, glysoja_040062, glysoja_031026, glysoja_004387, glysoja_011029, glysoja_028213, glysoja_036611, glysoja_034147, glysoja_045803, glysoja_020666, glysoja_021074, glysoja_048716, glysoja_010207, glysoja_006661, glysoja_041447, glysoja_021194, glysoja_027464, glysoja_049586, glysoja_048467,
glysoja_043840, glysoja_026906, glysoja_046881, glysoja_005222, glysoja_043696, glysoja_011252, glysoja_050059, glysoja_011606, glysoja_034730, glysoja_032021, glysoja_018245, glysoja_008536, glysoja_002269, glysoja_049674, glysoja_015410, glysoja_015397, glysoja_006020, glysoja_014417, glysoja_013833, glysoja_006058, glysoja_018118, glysoja_007640, glysoja_000320, glysoja_002643, glysoja_001533,
glysoja_003367, glysoja_035686, glysoja_048142, glysoja_044405, glysoja_033770, glysoja_012280, glysoja_029653, glysoja_009814, glysoja_009214, glysoja_048029, glysoja_028470, glysoja_033563, glysoja_037014, glysoja_039819, glysoja_036333, glysoja_027155, glysoja_035699, glysoja_026452, glysoja_027533, glysoja_042822, glysoja_032850, glysoja_044704, glysoja_028460, glysoja_017689, glysoja_017511,
glysoja_049212, glysoja_028322, glysoja_039994, glysoja_004348, glysoja_026865, glysoja_041159, glysoja_034285, glysoja_049324, glysoja_038309, glysoja_008275, glysoja_029053, glysoja_025260, glysoja_046728, glysoja_012578, glysoja_002682, glysoja_029535, glysoja_038713
